Organism: Pyrinomonas methylaliphatogenes. Proteins placed by automatic annotation (unreviewed entries).

Sub-pathway: D-glyceraldehyde 3-phosphate and beta-D-fructose 6-phosphate from D-ribose 5-phosphate and D-xylulose 5-phosphate (non-oxidative stage)
Step 2 of 3: transaldolase (EC 2.2.1.2). Genes: tal (PYK22_00786, A0A0B6WUS0)
  D-sedoheptulose 7-phosphate + D-glyceraldehyde 3-phosphate = D-erythrose 4-phosphate + beta-D-fructose 6-phosphate [RHEA:17053]

Sub-pathway: D-ribulose 5-phosphate from D-glucose 6-phosphate (oxidative stage)
Step 1 of 3: glucose-6-phosphate dehydrogenase (NADP(+)) (EC 1.1.1.49); glucose-6-phosphate dehydrogenase [NAD(P)(+)] (EC 1.1.1.363). Genes: zwf (PYK22_02031, A0A0B6WZ73)
  D-glucose 6-phosphate + NADP(+) = 6-phospho-D-glucono-1,5-lactone + NADPH + H(+) [RHEA:15841]
Step 2 of 3: 6-phosphogluconolactonase (EC 3.1.1.31). Genes: pgl (PYK22_02029, A0A0B6X0U1)
  6-phospho-D-glucono-1,5-lactone + H2O = 6-phospho-D-gluconate + H(+) [RHEA:12556]
Step 3 of 3: phosphogluconate dehydrogenase (NADP(+)-dependent, decarboxylating) (EC 1.1.1.44). Genes: PYK22_02032 (A0A0B6WXN5)
  6-phospho-D-gluconate + NADP(+) = D-ribulose 5-phosphate + CO2 + NADPH [RHEA:10116]

Pathway: pentose phosphate pathway (carbohydrate degradation) in Pyrinomonas methylaliphatogenes.
